One subsystem of EMBL GEMs Hymenobacter glacialis CCM 8648, a genome-scale metabolic model of Hymenobacter glacialis CCM 8648: 12 reactions and 16 genes.
The model file names no subsystems; reactions are grouped by the subsystem or pathway that their identifiers have in BiGG, VMH, KEGG or MetaCyc, so a group may be only a fragment of its pathway.

1. Aspartate kinase, EC 2.7.2.4
   L-Aspartate + ATP ⇌ 4-Phospho-L-aspartate + ADP  (cytosol)
   Genes: WP_070734762.1 or WP_083320838.1

2. Aspartate-semialdehyde dehydrogenase, EC 1.2.1.11
   L-Aspartate 4-semialdehyde + NADP+ + Phosphate ⇌ 4-Phospho-L-aspartate + H+ + NADPH  (cytosol)
   Genes: WP_070735401.1

3. L-allo-threonine dehydrogenase, EC 1.1.1.381
   L-Allo-threonine + NADP+ ⇌ L-2-Amino-3-oxobutanoate + H+ + NADPH  (cytosol)
   Genes: WP_070733506.1 or WP_070733851.1

4. Homoserine dehydrogenase (NADPH), EC 1.1.1.3
   L-Homoserine + NADP+ ⇌ L-Aspartate 4-semialdehyde + H+ + NADPH  (cytosol)

5. Dihydrodipicolinate synthase
   L-Aspartate 4-semialdehyde + Pyruvate → 2,3-Dihydrodipicolinate + H+ + 2 H2O  (cytosol)
   Genes: WP_070733485.1

6. Dihydrodipicolinate reductase (NADPH), EC 1.3.1.26
   2,3-Dihydrodipicolinate + H+ + NADPH → NADP+ + 2,3,4,5-Tetrahydrodipicolinate  (cytosol)
   Genes: WP_070735695.1

7. Tetrahydrodipicolinate succinylase, EC 2.3.1.117
   H2O + Succinyl-CoA + 2,3,4,5-Tetrahydrodipicolinate → CoA + N-Succinyl-2-L-amino-6-oxoheptanedioate  (cytosol)
   Genes: WP_070732507.1 or WP_070733355.1 or WP_070733524.1

8. Succinyldiaminopimelate transaminase, EC 2.6.1.17
   2-Oxoglutarate + N-Succinyl-LL-2,6-diaminoheptanedioate ⇌ L-Glutamate + N-Succinyl-2-L-amino-6-oxoheptanedioate  (cytosol)
   Genes: WP_070734174.1

9. Succinyl-diaminopimelate desuccinylase, EC 3.5.1.18
   H2O + N-Succinyl-LL-2,6-diaminoheptanedioate → LL-2,6-Diaminoheptanedioate + Succinate  (cytosol)
   Genes: WP_070735390.1

10. Diaminopimelate epimerase, EC 5.1.1.7
   LL-2,6-Diaminoheptanedioate ⇌ Meso-2,6-Diaminoheptanedioate  (cytosol)
   Genes: WP_070735549.1

11. Diaminopimelate decarboxylase, EC 4.1.1.20
   Meso-2,6-Diaminoheptanedioate + H+ → CO2 + L-Lysine  (cytosol)
   Genes: WP_070734171.1

12. Threonine synthase, EC 4.2.3.1
   H2O + O-Phospho-L-homoserine → Phosphate + L-Threonine  (cytosol)
   Genes: WP_070734123.1 or WP_070735302.1

Subsystem: Threonine and Lysine Metabolism